Sphingolipid metabolism in unclassified Ruminococcaceae (metagenomic species pangenome msp_2009)
Subsystem of Gut microbiome atlas model msp_2009, a genome-scale metabolic model of unclassified Ruminococcaceae (metagenomic species pangenome msp_2009). It holds 3 reactions.
The model file names no subsystems; reactions are grouped by the subsystem or pathway that their identifiers have in BiGG, VMH, KEGG or MetaCyc, so a group may be only a fragment of its pathway.

1. beta-D-Galactosyl-1,4-beta-D-glucosylceramide galactohydrolase, EC 3.2.1.23
   H2O + LacCer -> beta D-Galactose + Glucocerebroside  (cytosol)

2. beta-D-Galactosyl-1,4-beta-D-glucosylceramide galactohydrolase, EC 3.2.1.23
   H2O + LacCer -> Galactose + Glucocerebroside  (cytosol)

3. Digalactosylceramide galactohydrolase, EC 3.2.1.22
   H2O + Digalactosylceramide -> Galactose + Cerebroside  (cytosol)